10089 (GEMsforTrophicLevels): Transport reactions (part 3 of 22)
Organism: Mus caroli
4025 reactions and 599 genes.

- HCO3- [cytosol] + S-glutathionyl-ethacrynic acid [cytosol] + tauroursodeoxycholate [extracellular] <-> HCO3- [extracellular] + S-glutathionyl-ethacrynic acid [extracellular] + tauroursodeoxycholate [cytosol]. HMR_6082, encoded by MGP_CAROLIEiJ_G0029027. PMID 11076394, 11076396, 14579113.
- glycoursodeoxycholate [extracellular] + HCO3- [cytosol] + S-glutathionyl-2-4-dinitrobenzene [cytosol] <-> glycoursodeoxycholate [cytosol] + HCO3- [extracellular] + S-glutathionyl-2-4-dinitrobenzene [extracellular]. HMR_6084, encoded by MGP_CAROLIEiJ_G0029027. PMID 11076394, 11076396, 14579113.
- glycoursodeoxycholate [extracellular] + HCO3- [cytosol] + S-glutathionyl-ethacrynic acid [cytosol] <-> glycoursodeoxycholate [cytosol] + HCO3- [extracellular] + S-glutathionyl-ethacrynic acid [extracellular]. HMR_6085, encoded by MGP_CAROLIEiJ_G0029027. PMID 11076394, 11076396, 14579113.
- HCO3- [cytosol] + S-glutathionyl-2-4-dinitrobenzene [cytosol] + sulfoglycolithocholate [extracellular] <-> HCO3- [extracellular] + S-glutathionyl-2-4-dinitrobenzene [extracellular] + sulfoglycolithocholate [cytosol]. HMR_6087, encoded by MGP_CAROLIEiJ_G0029027. PMID 11076394, 11076396, 14579113.
- HCO3- [cytosol] + S-glutathionyl-ethacrynic acid [cytosol] + sulfoglycolithocholate [extracellular] <-> HCO3- [extracellular] + S-glutathionyl-ethacrynic acid [extracellular] + sulfoglycolithocholate [cytosol]. HMR_6088, encoded by MGP_CAROLIEiJ_G0029027. PMID 11076394, 11076396, 14579113.
- HCO3- [cytosol] + S-glutathionyl-2-4-dinitrobenzene [cytosol] + sulfotaurolithocholate [extracellular] <-> HCO3- [extracellular] + S-glutathionyl-2-4-dinitrobenzene [extracellular] + sulfotaurolithocholate [cytosol]. HMR_6090, encoded by MGP_CAROLIEiJ_G0029027. PMID 11076394, 11076396, 14579113.
- HCO3- [cytosol] + S-glutathionyl-ethacrynic acid [cytosol] + sulfotaurolithocholate [extracellular] <-> HCO3- [extracellular] + S-glutathionyl-ethacrynic acid [extracellular] + sulfotaurolithocholate [cytosol]. HMR_6091, encoded by MGP_CAROLIEiJ_G0029027. PMID 11076394, 11076396, 14579113.
- HCO3- [cytosol] + S-glutathionyl-2-4-dinitrobenzene [cytosol] + sulfochenodeoxycholate [extracellular] <-> HCO3- [extracellular] + S-glutathionyl-2-4-dinitrobenzene [extracellular] + sulfochenodeoxycholate [cytosol]. HMR_6093, encoded by MGP_CAROLIEiJ_G0029027. PMID 11076394, 11076396, 14579113.
- HCO3- [cytosol] + S-glutathionyl-ethacrynic acid [cytosol] + sulfochenodeoxycholate [extracellular] <-> HCO3- [extracellular] + S-glutathionyl-ethacrynic acid [extracellular] + sulfochenodeoxycholate [cytosol]. HMR_6094, encoded by MGP_CAROLIEiJ_G0029027. PMID 11076394, 11076396, 14579113.
- glutathionyl-leukotriene C4 [cytosol] + HCO3- [cytosol] + thyroxine [extracellular] <-> glutathionyl-leukotriene C4 [extracellular] + HCO3- [extracellular] + thyroxine [cytosol]. HMR_6111, encoded by MGP_CAROLIEiJ_G0029027. PMID 14579113, 11076396.
- glutathionyl-leukotriene C4 [cytosol] + HCO3- [cytosol] + triiodothyronine [extracellular] <-> glutathionyl-leukotriene C4 [extracellular] + HCO3- [extracellular] + triiodothyronine [cytosol]. HMR_6114, encoded by MGP_CAROLIEiJ_G0029027. PMID 14579113, 11076396.
- glutathionyl-leukotriene C4 [cytosol] + HCO3- [cytosol] + reverse triiodthyronine [extracellular] <-> glutathionyl-leukotriene C4 [extracellular] + HCO3- [extracellular] + reverse triiodthyronine [cytosol]. HMR_6117, encoded by MGP_CAROLIEiJ_G0029027. PMID 14579113, 11076396.
- glutathionyl-leukotriene C4 [cytosol] + HCO3- [cytosol] + prostaglandin E2 [extracellular] <-> glutathionyl-leukotriene C4 [extracellular] + HCO3- [extracellular] + prostaglandin E2 [cytosol]. HMR_6120, encoded by MGP_CAROLIEiJ_G0029027. PMID 14579113, 11076396.
- HCO3- [cytosol] + S-glutathionyl-2-4-dinitrobenzene [cytosol] + thyroxine [extracellular] <-> HCO3- [extracellular] + S-glutathionyl-2-4-dinitrobenzene [extracellular] + thyroxine [cytosol]. HMR_6112, encoded by MGP_CAROLIEiJ_G0029027. PMID 14579113, 11076396.
- HCO3- [cytosol] + S-glutathionyl-ethacrynic acid [cytosol] + thyroxine [extracellular] <-> HCO3- [extracellular] + S-glutathionyl-ethacrynic acid [extracellular] + thyroxine [cytosol]. HMR_6113, encoded by MGP_CAROLIEiJ_G0029027. PMID 14579113, 11076396.
- HCO3- [cytosol] + S-glutathionyl-2-4-dinitrobenzene [cytosol] + triiodothyronine [extracellular] <-> HCO3- [extracellular] + S-glutathionyl-2-4-dinitrobenzene [extracellular] + triiodothyronine [cytosol]. HMR_6115, encoded by MGP_CAROLIEiJ_G0029027. PMID 14579113, 11076396.
- HCO3- [cytosol] + S-glutathionyl-ethacrynic acid [cytosol] + triiodothyronine [extracellular] <-> HCO3- [extracellular] + S-glutathionyl-ethacrynic acid [extracellular] + triiodothyronine [cytosol]. HMR_6116, encoded by MGP_CAROLIEiJ_G0029027. PMID 14579113, 11076396.
- HCO3- [cytosol] + reverse triiodthyronine [extracellular] + S-glutathionyl-2-4-dinitrobenzene [cytosol] <-> HCO3- [extracellular] + reverse triiodthyronine [cytosol] + S-glutathionyl-2-4-dinitrobenzene [extracellular]. HMR_6118, encoded by MGP_CAROLIEiJ_G0029027. PMID 14579113, 11076396.
- HCO3- [cytosol] + reverse triiodthyronine [extracellular] + S-glutathionyl-ethacrynic acid [cytosol] <-> HCO3- [extracellular] + reverse triiodthyronine [cytosol] + S-glutathionyl-ethacrynic acid [extracellular]. HMR_6119, encoded by MGP_CAROLIEiJ_G0029027. PMID 14579113, 11076396.
- HCO3- [cytosol] + prostaglandin E2 [extracellular] + S-glutathionyl-2-4-dinitrobenzene [cytosol] <-> HCO3- [extracellular] + prostaglandin E2 [cytosol] + S-glutathionyl-2-4-dinitrobenzene [extracellular]. HMR_6121, encoded by MGP_CAROLIEiJ_G0029027. PMID 14579113, 11076396.
- HCO3- [cytosol] + prostaglandin E2 [extracellular] + S-glutathionyl-ethacrynic acid [cytosol] <-> HCO3- [extracellular] + prostaglandin E2 [cytosol] + S-glutathionyl-ethacrynic acid [extracellular]. HMR_6122, encoded by MGP_CAROLIEiJ_G0029027. PMID 14579113, 11076396.
- GSH [cytosol] + HCO3- [cytosol] + leukotriene A4 [extracellular] <-> GSH [extracellular] + HCO3- [extracellular] + leukotriene A4 [cytosol]. HMR_6221, encoded by Slco2a1 [MGP_CAROLIEiJ_G0032584]. PMID 11076394, 11076396, 14579113.
- GSH [cytosol] + HCO3- [cytosol] + leukotriene B4 [extracellular] <-> GSH [extracellular] + HCO3- [extracellular] + leukotriene B4 [cytosol]. HMR_6222, encoded by Slco2a1 [MGP_CAROLIEiJ_G0032584]. PMID 11076394, 11076396, 14579113.
- GSH [cytosol] + HCO3- [cytosol] + leukotriene F4 [extracellular] <-> GSH [extracellular] + HCO3- [extracellular] + leukotriene F4 [cytosol]. HMR_6223, encoded by Slco2a1 [MGP_CAROLIEiJ_G0032584]. PMID 11076394, 11076396, 14579113.
- GSH [cytosol] + HCO3- [cytosol] + prostaglandin A1 [extracellular] <-> GSH [extracellular] + HCO3- [extracellular] + prostaglandin A1 [cytosol]. HMR_6224, encoded by Slco2a1 [MGP_CAROLIEiJ_G0032584]. PMID 11076394, 11076396, 14579113.
- GSH [cytosol] + HCO3- [cytosol] + prostaglandin A2 [extracellular] <-> GSH [extracellular] + HCO3- [extracellular] + prostaglandin A2 [cytosol]. HMR_6225, encoded by Slco2a1 [MGP_CAROLIEiJ_G0032584]. PMID 11076394, 11076396, 14579113.
- GSH [cytosol] + HCO3- [cytosol] + prostaglandin B1 [extracellular] <-> GSH [extracellular] + HCO3- [extracellular] + prostaglandin B1 [cytosol]. HMR_6226, encoded by Slco2a1 [MGP_CAROLIEiJ_G0032584]. PMID 11076394, 11076396, 14579113.
- GSH [cytosol] + HCO3- [cytosol] + prostaglandin B2 [extracellular] <-> GSH [extracellular] + HCO3- [extracellular] + prostaglandin B2 [cytosol]. HMR_6227, encoded by Slco2a1 [MGP_CAROLIEiJ_G0032584]. PMID 11076394, 11076396, 14579113.
- GSH [cytosol] + HCO3- [cytosol] + prostaglandin C1 [extracellular] <-> GSH [extracellular] + HCO3- [extracellular] + prostaglandin C1 [cytosol]. HMR_6228, encoded by Slco2a1 [MGP_CAROLIEiJ_G0032584]. PMID 11076394, 11076396, 14579113.
- GSH [cytosol] + HCO3- [cytosol] + prostaglandin C2 [extracellular] <-> GSH [extracellular] + HCO3- [extracellular] + prostaglandin C2 [cytosol]. HMR_6229, encoded by Slco2a1 [MGP_CAROLIEiJ_G0032584]. PMID 11076394, 11076396, 14579113.
- GSH [cytosol] + HCO3- [cytosol] + prostaglandin D1 [extracellular] <-> GSH [extracellular] + HCO3- [extracellular] + prostaglandin D1 [cytosol]. HMR_6230, encoded by Slco2a1 [MGP_CAROLIEiJ_G0032584]. PMID 11076394, 11076396, 14579113.
- GSH [cytosol] + HCO3- [cytosol] + prostaglandin D2 [extracellular] <-> GSH [extracellular] + HCO3- [extracellular] + prostaglandin D2 [cytosol]. HMR_6231, encoded by Slco2a1 [MGP_CAROLIEiJ_G0032584]. PMID 11076394, 11076396, 14579113.
- GSH [cytosol] + HCO3- [cytosol] + prostaglandin D3 [extracellular] <-> GSH [extracellular] + HCO3- [extracellular] + prostaglandin D3 [cytosol]. HMR_6232, encoded by Slco2a1 [MGP_CAROLIEiJ_G0032584]. PMID 11076394, 11076396, 14579113.
- GSH [cytosol] + HCO3- [cytosol] + prostaglandin E1 [extracellular] <-> GSH [extracellular] + HCO3- [extracellular] + prostaglandin E1 [cytosol]. HMR_6233, encoded by Slco2a1 [MGP_CAROLIEiJ_G0032584]. PMID 11076394, 11076396, 14579113.
- GSH [cytosol] + HCO3- [cytosol] + prostaglandin E3 [extracellular] <-> GSH [extracellular] + HCO3- [extracellular] + prostaglandin E3 [cytosol]. HMR_6234, encoded by Slco2a1 [MGP_CAROLIEiJ_G0032584]. PMID 11076394, 11076396, 14579113.
- GSH [cytosol] + HCO3- [cytosol] + prostaglandin F1alpha [extracellular] <-> GSH [extracellular] + HCO3- [extracellular] + prostaglandin F1alpha [cytosol]. HMR_6235, encoded by Slco2a1 [MGP_CAROLIEiJ_G0032584]. PMID 11076394, 11076396, 14579113.
- GSH [cytosol] + HCO3- [cytosol] + prostaglandin F2alpha [extracellular] <-> GSH [extracellular] + HCO3- [extracellular] + prostaglandin F2alpha [cytosol]. HMR_6236, encoded by Slco2a1 [MGP_CAROLIEiJ_G0032584]. PMID 11076394, 11076396, 14579113.
- GSH [cytosol] + HCO3- [cytosol] + prostaglandin F2beta [extracellular] <-> GSH [extracellular] + HCO3- [extracellular] + prostaglandin F2beta [cytosol]. HMR_6237, encoded by Slco2a1 [MGP_CAROLIEiJ_G0032584]. PMID 11076394, 11076396, 14579113.
- GSH [cytosol] + HCO3- [cytosol] + prostaglandin G2 [extracellular] <-> GSH [extracellular] + HCO3- [extracellular] + prostaglandin G2 [cytosol]. HMR_6238, encoded by Slco2a1 [MGP_CAROLIEiJ_G0032584]. PMID 11076394, 11076396, 14579113.
- GSH [cytosol] + HCO3- [cytosol] + prostaglandin H2 [extracellular] <-> GSH [extracellular] + HCO3- [extracellular] + prostaglandin H2 [cytosol]. HMR_6239, encoded by Slco2a1 [MGP_CAROLIEiJ_G0032584]. PMID 11076394, 11076396, 14579113.
- GSH [cytosol] + HCO3- [cytosol] + prostaglandin I2 [extracellular] <-> GSH [extracellular] + HCO3- [extracellular] + prostaglandin I2 [cytosol]. HMR_6240, encoded by Slco2a1 [MGP_CAROLIEiJ_G0032584]. PMID 11076394, 11076396, 14579113.
- GSH [cytosol] + HCO3- [cytosol] + 10-HETE [extracellular] <-> 10-HETE [cytosol] + GSH [extracellular] + HCO3- [extracellular]. Resistance-Nodulation-Cell Division (Rnd) Tcdb:2.A.60.1.2, encoded by Slco2a1 [MGP_CAROLIEiJ_G0032584]. PMID 11076394, 11076396, 14579113.
- 10-HETE [cytosol] + ATP [cytosol] + H2O [cytosol] -> ADP [cytosol] + H+ [cytosol] + Pi [cytosol] + 10-HETE [extracellular]. Transport of W-Hydroxyl Arachidonic Acid, Active Transport, no gene assigned. PMID 24653705, 9831619, 5555776, 23104810.
- 10-HETE [cytosol] <-> 10-HETE [extracellular]. Transport of W-Hydroxyl Arachidonic Acid, Diffusion, no gene assigned.
- HCO3- [extracellular] + PEP [cytosol] <-> HCO3- [cytosol] + PEP [extracellular]. Transport of Phosphoenolpyruvate (EC 1.5.1.2), no gene assigned.
- HCO3- [cytosol] + taurocholate [extracellular] -> HCO3- [extracellular] + taurocholate [cytosol]. HMR_1878, encoded by MGP_CAROLIEiJ_G0024780 or MGP_CAROLIEiJ_G0029027.
- 3alpha,12alpha-dihydroxy-5beta-cholanate [cytosol] + HCO3- [extracellular] <-> HCO3- [cytosol] + 3alpha,12alpha-dihydroxy-5beta-cholanate [extracellular]. Transport of Deoxycholate, Antiport with Bicarbonate, no gene assigned. PMID 9334206.
- HCO3- [cytosol] + sulfate [extracellular] -> HCO3- [extracellular] + sulfate [cytosol]. HMR_1914, encoded by Slc26a9 [MGP_CAROLIEiJ_G0014576] or Slc26a11 [MGP_CAROLIEiJ_G0017498] or Slc26a3 [MGP_CAROLIEiJ_G0017676] or Slc26a8 [MGP_CAROLIEiJ_G0021327] or Slc26a2 [MGP_CAROLIEiJ_G0022321] or Slc26a7 [MGP_CAROLIEiJ_G0025820] or MGP_CAROLIEiJ_G0027527. PMID 12759755.
- HCO3- [extracellular] + taurodeoxycholate [cytosol] <-> HCO3- [cytosol] + taurodeoxycholate [extracellular]. Transport of Taurodeoxycholate, Antiport with Bicarbonate, no gene assigned. PMID 9334206.
- 2 HCO3- [cytosol] + sulfate [extracellular] -> 2 HCO3- [extracellular] + sulfate [cytosol]. HMR_4946, encoded by Slc26a9 [MGP_CAROLIEiJ_G0014576] or Slc26a11 [MGP_CAROLIEiJ_G0017498] or Slc26a3 [MGP_CAROLIEiJ_G0017676] or Slc26a8 [MGP_CAROLIEiJ_G0021327] or Slc26a2 [MGP_CAROLIEiJ_G0022321] or Slc26a7 [MGP_CAROLIEiJ_G0025820] or MGP_CAROLIEiJ_G0027527. PMID 12759755.
- HCO3- [extracellular] + 5beta-cholestane-3alpha,7alpha,12alpha,24s,25-pentol [cytosol] <-> HCO3- [cytosol] + 5beta-cholestane-3alpha,7alpha,12alpha,24s,25-pentol [extracellular]. Transport of 5Beta-Cholestane-3Alpha, 7Alpha, 12Alpha, 24S, 25-Pentol, Atiport with Bicarbonate, no gene assigned. PMID 9334206.
- HCO3- [cytosol] + Na+ [cytosol] -> HCO3- [extracellular] + Na+ [extracellular]. HMR_5432, encoded by Slc4a7 [MGP_CAROLIEiJ_G0018964].
- HCO3- [extracellular] + malonate [cytosol] <-> HCO3- [cytosol] + malonate [extracellular]. Malonate Transport, Antiport with Bicarbonate, no gene assigned. PMID 3627105.
- HCO3- [cytosol] + 2 Na+ [cytosol] -> HCO3- [extracellular] + 2 Na+ [extracellular]. HMR_5448, encoded by MGP_CAROLIEiJ_G0027380 or MGP_CAROLIEiJ_G0028552. PMID 14722772.
- HCO3- [cytosol] + 12-Dehydrocholic acid; 12-Oxodeoxycholic acid; 12oxo-3alpha,7alpha-Dihydroxy-5beta-cholan-24-oic acid [extracellular] <-> HCO3- [extracellular] + 12-Dehydrocholic acid; 12-Oxodeoxycholic acid; 12oxo-3alpha,7alpha-Dihydroxy-5beta-cholan-24-oic acid [cytosol]. 12-Dehydrocholic acid transport via bicarbonate countertransport, encoded by Slc51a [MGP_CAROLIEiJ_G0020674] or Slc51b [MGP_CAROLIEiJ_G0032361]. PMID 25210150, 26579438.
- ATP [cytosol] + H2O [cytosol] + 12-Dehydrocholic acid; 12-Oxodeoxycholic acid; 12oxo-3alpha,7alpha-Dihydroxy-5beta-cholan-24-oic acid [cytosol] -> ADP [cytosol] + H+ [cytosol] + Pi [cytosol] + 12-Dehydrocholic acid; 12-Oxodeoxycholic acid; 12oxo-3alpha,7alpha-Dihydroxy-5beta-cholan-24-oic acid [extracellular]. 12-Dehydrocholic acid ABC bile acid transporter, encoded by Abcc3 [MGP_CAROLIEiJ_G0016979] or Abcc4 [MGP_CAROLIEiJ_G0019594] or MGP_CAROLIEiJ_G0022986 or Abcb11 [MGP_CAROLIEiJ_G0023619]. PMID 25210150, 26579438, 23506869.
- 2 Na+ [extracellular] + 12-Dehydrocholic acid; 12-Oxodeoxycholic acid; 12oxo-3alpha,7alpha-Dihydroxy-5beta-cholan-24-oic acid [extracellular] -> 2 Na+ [cytosol] + 12-Dehydrocholic acid; 12-Oxodeoxycholic acid; 12oxo-3alpha,7alpha-Dihydroxy-5beta-cholan-24-oic acid [cytosol]. 12-Dehydrocholic acid transport via sodium cotransport, encoded by Slc10a1 [MGP_CAROLIEiJ_G0017904] or Slc10a2 [MGP_CAROLIEiJ_G0030804]. PMID 25210150, 26579438.
- HCO3- [cytosol] + 3-Dehydrochenodeoxychollyc acid; 7oxo-3alpha-hydroxy-5beta-cholan-24-oic acid [extracellular] <-> HCO3- [extracellular] + 3-Dehydrochenodeoxychollyc acid; 7oxo-3alpha-hydroxy-5beta-cholan-24-oic acid [cytosol]. 3-Dehydrochenodeoxycholic acid transport via bicarbonate countertransport, encoded by Slc51a [MGP_CAROLIEiJ_G0020674] or Slc51b [MGP_CAROLIEiJ_G0032361]. PMID 25210150, 26579438.
- ATP [cytosol] + H2O [cytosol] + 3-Dehydrochenodeoxychollyc acid; 7oxo-3alpha-hydroxy-5beta-cholan-24-oic acid [cytosol] -> ADP [cytosol] + H+ [cytosol] + Pi [cytosol] + 3-Dehydrochenodeoxychollyc acid; 7oxo-3alpha-hydroxy-5beta-cholan-24-oic acid [extracellular]. 3-Dehydrochenodeoxycholic acid ABC bile acid transporter, encoded by Abcc3 [MGP_CAROLIEiJ_G0016979] or Abcc4 [MGP_CAROLIEiJ_G0019594] or MGP_CAROLIEiJ_G0022986 or Abcb11 [MGP_CAROLIEiJ_G0023619]. PMID 25210150, 26579438, 23506869.
- 2 Na+ [extracellular] + 3-Dehydrochenodeoxychollyc acid; 7oxo-3alpha-hydroxy-5beta-cholan-24-oic acid [extracellular] -> 2 Na+ [cytosol] + 3-Dehydrochenodeoxychollyc acid; 7oxo-3alpha-hydroxy-5beta-cholan-24-oic acid [cytosol]. 3-Dehydrochenodeoxycholic acid transport via sodium cotransport, encoded by Slc10a1 [MGP_CAROLIEiJ_G0017904] or Slc10a2 [MGP_CAROLIEiJ_G0030804]. PMID 25210150, 26579438.
- HCO3- [cytosol] + 3-Dehydrocholic acid; 3oxo-7alpha,12alpha-Dihydroxy-5beta-cholan-24-oic acid [extracellular] <-> HCO3- [extracellular] + 3-Dehydrocholic acid; 3oxo-7alpha,12alpha-Dihydroxy-5beta-cholan-24-oic acid [cytosol]. 3-Dehydrocholic acid  transport via bicarbonate countertransport, encoded by Slc51a [MGP_CAROLIEiJ_G0020674] or Slc51b [MGP_CAROLIEiJ_G0032361]. PMID 25210150, 26579438.
- ATP [cytosol] + H2O [cytosol] + 3-Dehydrocholic acid; 3oxo-7alpha,12alpha-Dihydroxy-5beta-cholan-24-oic acid [cytosol] -> ADP [cytosol] + H+ [cytosol] + Pi [cytosol] + 3-Dehydrocholic acid; 3oxo-7alpha,12alpha-Dihydroxy-5beta-cholan-24-oic acid [extracellular]. 3-Dehydrocholic acid  ABC bile acid transporter, encoded by Abcc3 [MGP_CAROLIEiJ_G0016979] or Abcc4 [MGP_CAROLIEiJ_G0019594] or MGP_CAROLIEiJ_G0022986 or Abcb11 [MGP_CAROLIEiJ_G0023619]. PMID 25210150, 26579438, 23506869.
- 2 Na+ [extracellular] + 3-Dehydrocholic acid; 3oxo-7alpha,12alpha-Dihydroxy-5beta-cholan-24-oic acid [extracellular] -> 2 Na+ [cytosol] + 3-Dehydrocholic acid; 3oxo-7alpha,12alpha-Dihydroxy-5beta-cholan-24-oic acid [cytosol]. 3-Dehydrocholic acid  transport via sodium cotransport, encoded by Slc10a1 [MGP_CAROLIEiJ_G0017904] or Slc10a2 [MGP_CAROLIEiJ_G0030804]. PMID 25210150, 26579438.
- HCO3- [cytosol] + 3-dehydro-Deoxycholate [extracellular] <-> HCO3- [extracellular] + 3-dehydro-Deoxycholate [cytosol]. 3-dehydro-deoxycholic acid transport via bicarbonate countertransport, encoded by Slc51a [MGP_CAROLIEiJ_G0020674] or Slc51b [MGP_CAROLIEiJ_G0032361]. PMID 25210150, 26579438.
- ATP [cytosol] + H2O [cytosol] + 3-dehydro-Deoxycholate [cytosol] -> ADP [cytosol] + H+ [cytosol] + Pi [cytosol] + 3-dehydro-Deoxycholate [extracellular]. 3-dehydro-deoxycholic acid ABC bile acid transporter, encoded by Abcc3 [MGP_CAROLIEiJ_G0016979] or MGP_CAROLIEiJ_G0022986 or Abcb11 [MGP_CAROLIEiJ_G0023619]. PMID 25210150, 26579438.
- 2 Na+ [extracellular] + 3-dehydro-Deoxycholate [extracellular] -> 2 Na+ [cytosol] + 3-dehydro-Deoxycholate [cytosol]. 3-dehydro-deoxycholic acid transport via sodium cotransport, encoded by Slc10a1 [MGP_CAROLIEiJ_G0017904] or Slc10a2 [MGP_CAROLIEiJ_G0030804]. PMID 25210150, 26579438.
- HCO3- [cytosol] + 3-dehydro-Lithocholate [extracellular] <-> HCO3- [extracellular] + 3-dehydro-Lithocholate [cytosol]. 3-dehydro-lithocholic acid transport via bicarbonate countertransport, encoded by Slc51a [MGP_CAROLIEiJ_G0020674] or Slc51b [MGP_CAROLIEiJ_G0032361]. PMID 25210150, 26579438.
- ATP [cytosol] + H2O [cytosol] + 3-dehydro-Lithocholate [cytosol] -> ADP [cytosol] + H+ [cytosol] + Pi [cytosol] + 3-dehydro-Lithocholate [extracellular]. 3-dehydro-lithocholic acid ABC bile acid transporter, encoded by Abcc3 [MGP_CAROLIEiJ_G0016979] or MGP_CAROLIEiJ_G0022986 or Abcb11 [MGP_CAROLIEiJ_G0023619]. PMID 25210150, 26579438.
- 2 Na+ [extracellular] + 3-dehydro-Lithocholate [extracellular] -> 2 Na+ [cytosol] + 3-dehydro-Lithocholate [cytosol]. 3-dehydro-lithocholic acid transport via sodium cotransport, encoded by Slc10a1 [MGP_CAROLIEiJ_G0017904] or Slc10a2 [MGP_CAROLIEiJ_G0030804]. PMID 25210150, 26579438.
- HCO3- [cytosol] + 7-Dehydrochenodeoxycholic acid; 7oxo-3alpha-hydroxy-5beta-cholan-24-oic acid [extracellular] <-> HCO3- [extracellular] + 7-Dehydrochenodeoxycholic acid; 7oxo-3alpha-hydroxy-5beta-cholan-24-oic acid [cytosol]. 7-Dehydrochenodeoxycholic acid transport via bicarbonate countertransport, encoded by Slc51a [MGP_CAROLIEiJ_G0020674] or Slc51b [MGP_CAROLIEiJ_G0032361]. PMID 25210150, 26579438.
- ATP [cytosol] + H2O [cytosol] + 7-Dehydrochenodeoxycholic acid; 7oxo-3alpha-hydroxy-5beta-cholan-24-oic acid [cytosol] -> ADP [cytosol] + H+ [cytosol] + Pi [cytosol] + 7-Dehydrochenodeoxycholic acid; 7oxo-3alpha-hydroxy-5beta-cholan-24-oic acid [extracellular]. 7-Dehydrochenodeoxycholic acid ABC bile acid transporter, encoded by Abcc3 [MGP_CAROLIEiJ_G0016979] or Abcc4 [MGP_CAROLIEiJ_G0019594] or MGP_CAROLIEiJ_G0022986 or Abcb11 [MGP_CAROLIEiJ_G0023619]. PMID 25210150, 26579438, 23506869.
- 2 Na+ [extracellular] + 7-Dehydrochenodeoxycholic acid; 7oxo-3alpha-hydroxy-5beta-cholan-24-oic acid [extracellular] -> 2 Na+ [cytosol] + 7-Dehydrochenodeoxycholic acid; 7oxo-3alpha-hydroxy-5beta-cholan-24-oic acid [cytosol]. 7-Dehydrochenodeoxycholic acid transport via sodium cotransport, encoded by Slc10a1 [MGP_CAROLIEiJ_G0017904] or Slc10a2 [MGP_CAROLIEiJ_G0030804]. PMID 25210150, 26579438.
- HCO3- [cytosol] + 7-Dehydrocholic acid; 7-Oxodeoxycholic acid; 7oxo-3alpha,12alpha-Dihydroxy-5beta-cholan-24-oic acid [extracellular] <-> HCO3- [extracellular] + 7-Dehydrocholic acid; 7-Oxodeoxycholic acid; 7oxo-3alpha,12alpha-Dihydroxy-5beta-cholan-24-oic acid [cytosol]. 7-Dehydrocholic acid transport via bicarbonate countertransport, encoded by Slc51a [MGP_CAROLIEiJ_G0020674] or Slc51b [MGP_CAROLIEiJ_G0032361]. PMID 25210150, 26579438.
- ATP [cytosol] + H2O [cytosol] + 7-Dehydrocholic acid; 7-Oxodeoxycholic acid; 7oxo-3alpha,12alpha-Dihydroxy-5beta-cholan-24-oic acid [cytosol] -> ADP [cytosol] + H+ [cytosol] + Pi [cytosol] + 7-Dehydrocholic acid; 7-Oxodeoxycholic acid; 7oxo-3alpha,12alpha-Dihydroxy-5beta-cholan-24-oic acid [extracellular]. 7-Dehydrocholic acid ABC bile acid transporter, encoded by Abcc3 [MGP_CAROLIEiJ_G0016979] or Abcc4 [MGP_CAROLIEiJ_G0019594] or MGP_CAROLIEiJ_G0022986 or Abcb11 [MGP_CAROLIEiJ_G0023619]. PMID 25210150, 26579438, 23506869.
- 2 Na+ [extracellular] + 7-Dehydrocholic acid; 7-Oxodeoxycholic acid; 7oxo-3alpha,12alpha-Dihydroxy-5beta-cholan-24-oic acid [extracellular] -> 2 Na+ [cytosol] + 7-Dehydrocholic acid; 7-Oxodeoxycholic acid; 7oxo-3alpha,12alpha-Dihydroxy-5beta-cholan-24-oic acid [cytosol]. 7-Dehydrocholic acid transport via sodium cotransport, encoded by Slc10a1 [MGP_CAROLIEiJ_G0017904] or Slc10a2 [MGP_CAROLIEiJ_G0030804]. PMID 25210150, 26579438.
- HCO3- [cytosol] + Coprostanol [extracellular] <-> HCO3- [extracellular] + Coprostanol [cytosol]. Coprostanol transport via bicarbonate countertransport, encoded by Slc51a [MGP_CAROLIEiJ_G0020674] or Slc51b [MGP_CAROLIEiJ_G0032361]. PMID 25210150, 26579438.
- ATP [cytosol] + H2O [cytosol] + Coprostanol [cytosol] -> ADP [cytosol] + H+ [cytosol] + Pi [cytosol] + Coprostanol [extracellular]. Coprostanol ABC bile acid transporter, encoded by Abcc3 [MGP_CAROLIEiJ_G0016979] or Abcc4 [MGP_CAROLIEiJ_G0019594] or MGP_CAROLIEiJ_G0022986 or Abcb11 [MGP_CAROLIEiJ_G0023619]. PMID 25210150, 26579438, 23506869.
- 2 Na+ [extracellular] + Coprostanol [extracellular] -> 2 Na+ [cytosol] + Coprostanol [cytosol]. Coprostanol transport via sodium cotransport, encoded by Slc10a1 [MGP_CAROLIEiJ_G0017904] or Slc10a2 [MGP_CAROLIEiJ_G0030804]. PMID 25210150, 26579438.
- HCO3- [cytosol] + Hyocholic acid; gamma-Muricholate [extracellular] <-> HCO3- [extracellular] + Hyocholic acid; gamma-Muricholate [cytosol]. hyocholic acid transport via bicarbonate countertransport, encoded by Slc51a [MGP_CAROLIEiJ_G0020674] or Slc51b [MGP_CAROLIEiJ_G0032361]. PMID 25210150, 26579438.
- ATP [cytosol] + H2O [cytosol] + Hyocholic acid; gamma-Muricholate [cytosol] -> ADP [cytosol] + H+ [cytosol] + Pi [cytosol] + Hyocholic acid; gamma-Muricholate [extracellular]. hyocholic acid ABC bile acid transporter, encoded by Abcc3 [MGP_CAROLIEiJ_G0016979] or MGP_CAROLIEiJ_G0022986 or Abcb11 [MGP_CAROLIEiJ_G0023619]. PMID 25210150, 26579438.
- 2 Na+ [extracellular] + Hyocholic acid; gamma-Muricholate [extracellular] -> 2 Na+ [cytosol] + Hyocholic acid; gamma-Muricholate [cytosol]. hyocholic acid transport via sodium cotransport, encoded by Slc10a1 [MGP_CAROLIEiJ_G0017904] or Slc10a2 [MGP_CAROLIEiJ_G0030804]. PMID 25210150, 26579438.
- Hyocholic acid; gamma-Muricholate [cytosol] <-> Hyocholic acid; gamma-Muricholate [endoplasmic reticulum]. Bile salt transport (hyocholic acid), no gene assigned. PMID 15975683.
- HCO3- [cytosol] + Isochenodeoxycholic acid; 3beta,7alpha-Dihydroxy-5beta-cholanic acid [extracellular] <-> HCO3- [extracellular] + Isochenodeoxycholic acid; 3beta,7alpha-Dihydroxy-5beta-cholanic acid [cytosol]. Isochenodeoxycholic acid transport via bicarbonate countertransport, encoded by Slc51a [MGP_CAROLIEiJ_G0020674] or Slc51b [MGP_CAROLIEiJ_G0032361]. PMID 25210150, 26579438.
- ATP [cytosol] + H2O [cytosol] + Isochenodeoxycholic acid; 3beta,7alpha-Dihydroxy-5beta-cholanic acid [cytosol] -> ADP [cytosol] + H+ [cytosol] + Pi [cytosol] + Isochenodeoxycholic acid; 3beta,7alpha-Dihydroxy-5beta-cholanic acid [extracellular]. Isochenodeoxycholic acid ABC bile acid transporter, encoded by Abcc3 [MGP_CAROLIEiJ_G0016979] or Abcc4 [MGP_CAROLIEiJ_G0019594] or MGP_CAROLIEiJ_G0022986 or Abcb11 [MGP_CAROLIEiJ_G0023619]. PMID 25210150, 26579438, 23506869.
- 2 Na+ [extracellular] + Isochenodeoxycholic acid; 3beta,7alpha-Dihydroxy-5beta-cholanic acid [extracellular] -> 2 Na+ [cytosol] + Isochenodeoxycholic acid; 3beta,7alpha-Dihydroxy-5beta-cholanic acid [cytosol]. Isochenodeoxycholic acid transport via sodium cotransport, encoded by Slc10a1 [MGP_CAROLIEiJ_G0017904] or Slc10a2 [MGP_CAROLIEiJ_G0030804]. PMID 25210150, 26579438.
- HCO3- [cytosol] + Isochenodeoxycholic acid; 3beta,7alpha,12alpha-Trihydroxy-5beta-cholanic acid [extracellular] <-> HCO3- [extracellular] + Isochenodeoxycholic acid; 3beta,7alpha,12alpha-Trihydroxy-5beta-cholanic acid [cytosol]. Isocholic acid transport via bicarbonate countertransport, encoded by Slc51a [MGP_CAROLIEiJ_G0020674] or Slc51b [MGP_CAROLIEiJ_G0032361]. PMID 25210150, 26579438.
- ATP [cytosol] + H2O [cytosol] + Isochenodeoxycholic acid; 3beta,7alpha,12alpha-Trihydroxy-5beta-cholanic acid [cytosol] -> ADP [cytosol] + H+ [cytosol] + Pi [cytosol] + Isochenodeoxycholic acid; 3beta,7alpha,12alpha-Trihydroxy-5beta-cholanic acid [extracellular]. Isocholic acid ABC bile acid transporter, encoded by Abcc3 [MGP_CAROLIEiJ_G0016979] or Abcc4 [MGP_CAROLIEiJ_G0019594] or MGP_CAROLIEiJ_G0022986 or Abcb11 [MGP_CAROLIEiJ_G0023619]. PMID 25210150, 26579438, 23506869.
- 2 Na+ [extracellular] + Isochenodeoxycholic acid; 3beta,7alpha,12alpha-Trihydroxy-5beta-cholanic acid [extracellular] -> 2 Na+ [cytosol] + Isochenodeoxycholic acid; 3beta,7alpha,12alpha-Trihydroxy-5beta-cholanic acid [cytosol]. Isocholic acid transport via sodium cotransport, encoded by Slc10a1 [MGP_CAROLIEiJ_G0017904] or Slc10a2 [MGP_CAROLIEiJ_G0030804]. PMID 25210150, 26579438.
- HCO3- [cytosol] + Taurohyocholic acid; N-(3alpha,6alpha,7alpha-Trihydroxy-5beta-cholan-24-oyl)taurine [extracellular] <-> HCO3- [extracellular] + Taurohyocholic acid; N-(3alpha,6alpha,7alpha-Trihydroxy-5beta-cholan-24-oyl)taurine [cytosol]. taurohyocholic acid transport via bicarbonate countertransport, encoded by Slc51a [MGP_CAROLIEiJ_G0020674] or Slc51b [MGP_CAROLIEiJ_G0032361]. PMID 25210150, 26579438.
- HCO3- [cytosol] + Ursocholic acid; 3alpha,7beta,12alpha-Trihydroxy-5beta-cholan-24-oic acid; 3alpha,7beta,12alpha-Trihydroxy-5beta-cholanic acid; 7beta-Hydroxyisocholic acid; 7-Epicholic acid [extracellular] <-> HCO3- [extracellular] + Ursocholic acid; 3alpha,7beta,12alpha-Trihydroxy-5beta-cholan-24-oic acid; 3alpha,7beta,12alpha-Trihydroxy-5beta-cholanic acid; 7beta-Hydroxyisocholic acid; 7-Epicholic acid [cytosol]. Ursocholic acid transport via bicarbonate countertransport, encoded by Slc51a [MGP_CAROLIEiJ_G0020674] or Slc51b [MGP_CAROLIEiJ_G0032361]. PMID 25210150, 26579438.
- HCO3- [cytosol] + ursodeoxycholate [extracellular] <-> HCO3- [extracellular] + ursodeoxycholate [cytosol]. Ursodeoxycholic acid transport via bicarbonate countertransport, encoded by Slc51a [MGP_CAROLIEiJ_G0020674] or Slc51b [MGP_CAROLIEiJ_G0032361]. PMID 25210150, 26579438.
- ATP [cytosol] + H2O [cytosol] + ursodeoxycholate [cytosol] -> ADP [cytosol] + H+ [cytosol] + Pi [cytosol] + ursodeoxycholate [extracellular]. Transport of Bile Acid, Ursodeoxycholate, Active Transport, encoded by Abcc3 [MGP_CAROLIEiJ_G0016979] or Abcc4 [MGP_CAROLIEiJ_G0019594] or MGP_CAROLIEiJ_G0022986 or Abcb11 [MGP_CAROLIEiJ_G0023619]. PMID 19498215.
- 2 Na+ [extracellular] + ursodeoxycholate [extracellular] -> 2 Na+ [cytosol] + ursodeoxycholate [cytosol]. Ursodeoxycholic acid transport via sodium cotransport, encoded by Slc10a1 [MGP_CAROLIEiJ_G0017904] or Slc10a2 [MGP_CAROLIEiJ_G0030804]. PMID 25210150, 26579438.
- ATP [cytosol] + H2O [cytosol] + Ursocholic acid; 3alpha,7beta,12alpha-Trihydroxy-5beta-cholan-24-oic acid; 3alpha,7beta,12alpha-Trihydroxy-5beta-cholanic acid; 7beta-Hydroxyisocholic acid; 7-Epicholic acid [cytosol] -> ADP [cytosol] + H+ [cytosol] + Pi [cytosol] + Ursocholic acid; 3alpha,7beta,12alpha-Trihydroxy-5beta-cholan-24-oic acid; 3alpha,7beta,12alpha-Trihydroxy-5beta-cholanic acid; 7beta-Hydroxyisocholic acid; 7-Epicholic acid [extracellular]. Ursocholic acid ABC bile acid transporter, encoded by Abcc3 [MGP_CAROLIEiJ_G0016979] or Abcc4 [MGP_CAROLIEiJ_G0019594] or MGP_CAROLIEiJ_G0022986 or Abcb11 [MGP_CAROLIEiJ_G0023619]. PMID 25210150, 26579438, 23506869.
- 2 Na+ [extracellular] + Ursocholic acid; 3alpha,7beta,12alpha-Trihydroxy-5beta-cholan-24-oic acid; 3alpha,7beta,12alpha-Trihydroxy-5beta-cholanic acid; 7beta-Hydroxyisocholic acid; 7-Epicholic acid [extracellular] -> 2 Na+ [cytosol] + Ursocholic acid; 3alpha,7beta,12alpha-Trihydroxy-5beta-cholan-24-oic acid; 3alpha,7beta,12alpha-Trihydroxy-5beta-cholanic acid; 7beta-Hydroxyisocholic acid; 7-Epicholic acid [cytosol]. Ursocholic acid transport via sodium cotransport, encoded by Slc10a1 [MGP_CAROLIEiJ_G0017904] or Slc10a2 [MGP_CAROLIEiJ_G0030804]. PMID 25210150, 26579438.
- ATP [cytosol] + H2O [cytosol] + Taurohyocholic acid; N-(3alpha,6alpha,7alpha-Trihydroxy-5beta-cholan-24-oyl)taurine [cytosol] -> ADP [cytosol] + H+ [cytosol] + Pi [cytosol] + Taurohyocholic acid; N-(3alpha,6alpha,7alpha-Trihydroxy-5beta-cholan-24-oyl)taurine [extracellular]. taurohyocholic acid ABC bile acid transporter, encoded by Abcc3 [MGP_CAROLIEiJ_G0016979] or MGP_CAROLIEiJ_G0022986 or Abcb11 [MGP_CAROLIEiJ_G0023619]. PMID 25210150, 26579438.
- 2 Na+ [extracellular] + Taurohyocholic acid; N-(3alpha,6alpha,7alpha-Trihydroxy-5beta-cholan-24-oyl)taurine [extracellular] -> 2 Na+ [cytosol] + Taurohyocholic acid; N-(3alpha,6alpha,7alpha-Trihydroxy-5beta-cholan-24-oyl)taurine [cytosol]. taurohyocholic acid transport via sodium cotransport, encoded by Slc10a1 [MGP_CAROLIEiJ_G0017904] or Slc10a2 [MGP_CAROLIEiJ_G0030804]. PMID 25210150, 26579438.
- HCO3- [cytosol] + thyroxine [extracellular] -> HCO3- [extracellular] + thyroxine [cytosol]. HMR_6096, encoded by MGP_CAROLIEiJ_G0024780 or Slco1c1 [MGP_CAROLIEiJ_G0029026] or MGP_CAROLIEiJ_G0029027.
- thyroxine [cytosol] <-> thyroxine [extracellular]. HMR_6055, encoded by MGP_CAROLIEiJ_G0024780 or Slco1c1 [MGP_CAROLIEiJ_G0029026] or Slco3a1 [MGP_CAROLIEiJ_G0029863] or Slc16a2 [MGP_CAROLIEiJ_G0033312]. PMID 12883891, 12856180, 11023036, 1554704, 18021224, 4553030, 793184, 8725559, 8781017, 12739169.
- HCO3- [cytosol] + triiodothyronine [extracellular] -> HCO3- [extracellular] + triiodothyronine [cytosol]. HMR_6098, encoded by MGP_CAROLIEiJ_G0024780 or Slco1c1 [MGP_CAROLIEiJ_G0029026] or MGP_CAROLIEiJ_G0029027.
- triiodothyronine [cytosol] <-> triiodothyronine [extracellular]. HMR_6056, encoded by Slc16a2 [MGP_CAROLIEiJ_G0033312]. PMID 12883891, 12856180, 11023036, 1554704, 18021224, 4553030, 793184, 8725559, 8781017, 12739169.
- triiodothyronine [cytosol] <-> triiodothyronine [endoplasmic reticulum]. HMR_6797, no gene assigned.
- HCO3- [cytosol] + prostaglandin E2 [extracellular] -> HCO3- [extracellular] + prostaglandin E2 [cytosol]. HMR_6101, encoded by MGP_CAROLIEiJ_G0024780 or MGP_CAROLIEiJ_G0029027 or Slco3a1 [MGP_CAROLIEiJ_G0029863] or Slco2a1 [MGP_CAROLIEiJ_G0032584].
- ATP [cytosol] + H2O [cytosol] + prostaglandin E2 [cytosol] -> ADP [cytosol] + H+ [cytosol] + Pi [cytosol] + prostaglandin E2 [extracellular]. HMR_8935, encoded by Abcc4 [MGP_CAROLIEiJ_G0019594].
- prostaglandin E2 [extracellular] -> prostaglandin E2 [cytosol]. HMR_6246, encoded by LOC110283911 [MGP_CAROLIEiJ_G0021049] or Slc22a2 [MGP_CAROLIEiJ_G0021050] or Slc22a3 [MGP_CAROLIEiJ_G0021051] or Slco3a1 [MGP_CAROLIEiJ_G0029863] or Slco2a1 [MGP_CAROLIEiJ_G0032584]. PMID 12883891, 12856180, 11023036, 1554704, 18021224, 4553030, 793184, 8725559, 8781017, 12739169.
- prostaglandin E2 [endoplasmic reticulum] <-> prostaglandin E2 [cytosol]. Transport of Prostaglandin E2, Endoplasmatic Reticulum (EC 6.2.1.2), no gene assigned.
- prostaglandin E2 [mitochondria] <-> prostaglandin E2 [cytosol]. Transport of Prostaglandin E2, Mitochondrial, no gene assigned.
- estrone 3-sulfate [extracellular] + HCO3- [cytosol] -> estrone 3-sulfate [cytosol] + HCO3- [extracellular]. HMR_6129, encoded by MGP_CAROLIEiJ_G0024780 or Slco1c1 [MGP_CAROLIEiJ_G0029026] or MGP_CAROLIEiJ_G0029027 or Slco3a1 [MGP_CAROLIEiJ_G0029863] or Slco2b1 [MGP_CAROLIEiJ_G0030032].
- estrone 3-sulfate [cytosol] <-> estrone 3-sulfate [endoplasmic reticulum]. HMR 7944, no gene assigned.
- chloride [extracellular] + HCO3- [cytosol] -> chloride [cytosol] + HCO3- [extracellular]. HMR_6525, encoded by MGP_CAROLIEiJ_G0014306 or Slc4a1 [MGP_CAROLIEiJ_G0017249] or Slc26a3 [MGP_CAROLIEiJ_G0017676] or Slc26a4 [MGP_CAROLIEiJ_G0017678] or Slc4a9 [MGP_CAROLIEiJ_G0022126] or Slc4a2 [MGP_CAROLIEiJ_G0027011] or Celsr3 [MGP_CAROLIEiJ_G0032705].
- 2 chloride [extracellular] + HCO3- [cytosol] -> 2 chloride [cytosol] + HCO3- [extracellular]. HMR_6532, encoded by Slc4a8 [MGP_CAROLIEiJ_G0020300] or MGP_CAROLIEiJ_G0023590 or Slc26a6 [MGP_CAROLIEiJ_G0032706].
- chloride [extracellular] + 2 HCO3- [cytosol] -> chloride [cytosol] + 2 HCO3- [extracellular]. HMR_6534, encoded by Slc26a9 [MGP_CAROLIEiJ_G0014576] or Slc26a8 [MGP_CAROLIEiJ_G0021327] or Slc26a2 [MGP_CAROLIEiJ_G0022321] or Slc26a7 [MGP_CAROLIEiJ_G0025820].
- estradiol-17beta 3-glucuronide [extracellular] + HCO3- [cytosol] -> estradiol-17beta 3-glucuronide [cytosol] + HCO3- [extracellular]. HMR_7651, encoded by MGP_CAROLIEiJ_G0024780 or Slco1c1 [MGP_CAROLIEiJ_G0029026] or MGP_CAROLIEiJ_G0029027.
- ATP [cytosol] + estradiol-17beta 3-glucuronide [cytosol] + H2O [cytosol] -> ADP [cytosol] + estradiol-17beta 3-glucuronide [extracellular] + H+ [cytosol] + Pi [cytosol]. HMR_7650, encoded by Abcc4 [MGP_CAROLIEiJ_G0019594].
- ATP [cytosol] + estradiol-17beta 3-glucuronide [extracellular] + H2O [cytosol] -> ADP [cytosol] + estradiol-17beta 3-glucuronide [cytosol] + H+ [cytosol] + Pi [cytosol]. 17Beta-Estradiol 3-Glucosiduronic Acid Transport by ABCa8, encoded by LOC110304251 [MGP_CAROLIEiJ_G0017355].
- estradiol-17beta 3-glucuronide [cytosol] <-> estradiol-17beta 3-glucuronide [endoplasmic reticulum]. HMR_7649, encoded by MGP_CAROLIEiJ_G0024780 or Slco1c1 [MGP_CAROLIEiJ_G0029026] or MGP_CAROLIEiJ_G0029027.
- 2 HCO3- [cytosol] + oxalate [extracellular] -> 2 HCO3- [extracellular] + oxalate [cytosol]. HMR_7902, encoded by Slc26a3 [MGP_CAROLIEiJ_G0017676] or Slc26a2 [MGP_CAROLIEiJ_G0022321] or MGP_CAROLIEiJ_G0027527.
- oxalate [cytosol] + 2 sulfate [extracellular] -> oxalate [extracellular] + 2 sulfate [cytosol]. HMR_8736, encoded by Slc26a6 [MGP_CAROLIEiJ_G0032706].
- 2 ATP [cytosol] + 2 H2O [cytosol] + sulfate [cytosol] -> 2 ADP [cytosol] + 2 H+ [cytosol] + 2 Pi [cytosol] + sulfate [extracellular]. HMR_1913, no gene assigned. PMID 15297262.
- 2 Na+ [extracellular] + sulfate [extracellular] -> 2 Na+ [cytosol] + sulfate [cytosol]. HMR_7699, encoded by Slc13a1 [MGP_CAROLIEiJ_G0028140] or Slc13a4 [MGP_CAROLIEiJ_G0028219].
- chloride [extracellular] + 2 sulfate [cytosol] -> chloride [cytosol] + 2 sulfate [extracellular]. HMR_6530, encoded by Slc26a6 [MGP_CAROLIEiJ_G0032706].
- 3 Na+ [extracellular] + sulfate [extracellular] -> 3 Na+ [cytosol] + sulfate [cytosol]. HMR_7700, encoded by Slc13a1 [MGP_CAROLIEiJ_G0028140].
- sulfate [cytosol] <-> sulfate [lysosome]. HMR_7770, no gene assigned.
- sulfate [endoplasmic reticulum] <-> sulfate [cytosol]. HMR 9626, no gene assigned.
- ATP [cytosol] + H2O [cytosol] + sulfate [cytosol] -> ADP [cytosol] + H+ [cytosol] + Pi [cytosol] + sulfate [extracellular]. Active Transport (EC 4.1.3.6), no gene assigned. PMID 15297262.
- 2 H+ [extracellular] + sulfate [extracellular] -> 2 H+ [cytosol] + sulfate [cytosol]. HMR_9590, encoded by Slc26a2 [MGP_CAROLIEiJ_G0022321] or MGP_CAROLIEiJ_G0027527.
- sulfate [cytosol] + 5-hydroxyindoleacetate [extracellular] <-> 5-hydroxyindoleacetate [cytosol] + sulfate [extracellular]. Transport of 5-Hydroxyindoleacetate, encoded by Slc4a1 [MGP_CAROLIEiJ_G0017249].
- sulfate [cytosol] + quinolinate [extracellular] <-> quinolinate [cytosol] + sulfate [extracellular]. Transport of Quinolinic Acid, encoded by Slc22a6 [MGP_CAROLIEiJ_G0022645].
- methylmalonate [cytosol] + sulfate [extracellular] <-> sulfate [cytosol] + methylmalonate [extracellular]. Transport of Methylmalonate, Antiport with Sulphate, no gene assigned. PMID 18213522.
- methylmalonate [cytosol] + sulfite [extracellular] <-> sulfite [cytosol] + methylmalonate [extracellular]. Transport of Methylmalonate, Antiport with Sulphite, no gene assigned. PMID 18213522.